# Terpenoid backbone biosynthesis - Aureibaculum algae
KEGG pathway fbe00900
Organism: Aureibaculum algae (Prokaryotes > Bacteria > Bacteroidota > Aureibaculum)
Projected from a reference pathway through KEGG orthologs, so not all of it need apply to this organism.
Class: Metabolism > Metabolism of terpenoids and polyketides

[C10-C20 isoprenoid biosynthesis, bacteria (module M00364, complete in this genome)]
Step 1: Dimethylallyl diphosphate + Isopentenyl diphosphate => Geranyl diphosphate. Dimethylallyl diphosphate + Isopentenyl diphosphate <=> Diphosphate + Geranyl diphosphate (R01658, EC 2.5.1.1). Catalysed by geranylgeranyl diphosphate synthase, type II: FF125_01405.
Step 2: Geranyl diphosphate + Isopentenyl diphosphate => trans,trans-Farnesyl diphosphate. Geranyl diphosphate + Isopentenyl diphosphate <=> Diphosphate + trans,trans-Farnesyl diphosphate (R02003, EC 2.5.1.10). Catalysed by geranylgeranyl diphosphate synthase, type II: FF125_01405.
Step 3: trans,trans-Farnesyl diphosphate + Isopentenyl diphosphate => Geranylgeranyl diphosphate. trans,trans-Farnesyl diphosphate + Isopentenyl diphosphate <=> Diphosphate + Geranylgeranyl diphosphate (R02061, EC 2.5.1.29). Catalysed by geranylgeranyl diphosphate synthase, type II: FF125_01405.

[C5 isoprenoid biosynthesis, mevalonate pathway (module M00095, partly present)]
Step 1: Acetyl-CoA <=> Acetoacetyl-CoA. 2 Acetyl-CoA <=> CoA + Acetoacetyl-CoA (R00238, EC 2.3.1.9). Catalysed by acetyl-CoA C-acetyltransferase: FF125_12310.
Step 2: Acetoacetyl-CoA + Acetyl-CoA => (S)-3-Hydroxy-3-methylglutaryl-CoA. Reaction R01978. No gene is listed for this step.
Step 3: (S)-3-Hydroxy-3-methylglutaryl-CoA => (R)-Mevalonate. Reaction R02082. No gene is listed for this step.
Step 4: (R)-Mevalonate => (R)-5-Phosphomevalonate. ATP + (R)-Mevalonate <=> ADP + (R)-5-Phosphomevalonate (R02245, EC 2.7.1.36). Catalysed by mevalonate kinase: FF125_21185.
Step 5: (R)-5-Phosphomevalonate => (R)-5-Diphosphomevalonate. Reaction R03245. No gene is listed for this step.
Step 6: (R)-5-Diphosphomevalonate => Isopentenyl diphosphate. ATP + (R)-5-Diphosphomevalonate <=> ADP + Orthophosphate + Isopentenyl diphosphate + CO2 (R01121, EC 4.1.1.33). Catalysed by diphosphomevalonate decarboxylase: FF125_21175.
Step 7: Isopentenyl diphosphate <=> Dimethylallyl diphosphate (R01123, EC 5.3.3.2). Catalysed by isopentenyl-diphosphate Delta-isomerase: FF125_10650.

[Further reactions]
  (S)-3-Hydroxy-3-methylglutaryl-CoA <=> (R)-Mevalonate. (R)-Mevalonate + CoA + 2 NAD+ <=> (S)-3-Hydroxy-3-methylglutaryl-CoA + 2 NADH + 2 H+ (R02081, EC 1.1.1.88). Catalysed by hydroxymethylglutaryl-CoA reductase: FF125_00535.
  D-Glyceraldehyde 3-phosphate + Pyruvate <=> 1-Deoxy-D-xylulose 5-phosphate. Pyruvate + D-Glyceraldehyde 3-phosphate <=> 1-Deoxy-D-xylulose 5-phosphate + CO2 (R05636, EC 2.2.1.7). Catalysed by 1-deoxy-D-xylulose-5-phosphate synthase: FF125_20815.
  trans,trans-Farnesyl diphosphate => di-trans,poly-cis-Undecaprenyl diphosphate. trans,trans-Farnesyl diphosphate + 8 Isopentenyl diphosphate <=> di-trans,poly-cis-Undecaprenyl diphosphate + 8 Diphosphate (R06447, EC 2.5.1.31). Catalysed by undecaprenyl diphosphate synthase: FF125_03150.
  trans,trans-Farnesyl diphosphate => all-trans-Octaprenyl diphosphate. trans,trans-Farnesyl diphosphate + 5 Isopentenyl diphosphate <=> all-trans-Octaprenyl diphosphate + 5 Diphosphate (R09248, EC 2.5.1.90). Catalysed by octaprenyl-diphosphate synthase: FF125_17720.
  S-Farnesyl protein => Protein C-terminal S-farnesyl-L-cysteine. S-Farnesyl protein + H2O <=> Protein C-terminal S-farnesyl-L-cysteine + Peptide (R09845, EC 3.4.24.84). Catalysed by STE24 endopeptidase: FF125_10155.

[Modules complete in this genome]
  C10-C20 isoprenoid biosynthesis, bacteria (M00364)
